# Cell wall organisation > pectin > modification and degradation > pectin acetylation > polysaccharide O-acetyltransferase (PMR5)

Organism: Solanum lycopersicum
Source: MapMan bin assignment (MapMan store resource 539)

Genes assigned to this bin (2):
- LOC101256391 (protein PMR5)
- LOC101266827 (protein PMR5)

Identifier: 21.3.5.4.1
Parent bin: Cell wall organisation > pectin > modification and degradation > pectin acetylation
